Organism: Folsomia candida. Proteins placed by automatic annotation (unreviewed entries).

Sub-pathway: pyridoxal 5'-phosphate from pyridoxal
Step 1 of 1: pyridoxal kinase (EC 2.7.1.35). Genes: Fcan01_15025 (A0A226DYD1)
  pyridoxal + ATP = pyridoxal 5'-phosphate + ADP + H(+) [RHEA:10224]
  pyridoxine + ATP = pyridoxine 5'-phosphate + ADP + H(+) [RHEA:25108]
  pyridoxamine + ATP = pyridoxamine 5'-phosphate + ADP + H(+) [RHEA:25104]

Not placed at a step:
Other members. Genes: Fcan01_09140 (A0A226EEP0), Fcan01_06613 (A0A226EGP4)

Pathway: pyridoxal 5'-phosphate salvage (cofactor metabolism) in Folsomia candida.
